A KEGG organism pathway
Organism: Citromicrobium sp. JL477 (Prokaryotes > Bacteria > Alphaproteobacteria > Citromicrobium)
Derived from the reference map by orthology, which does not show that the pathway is active here.
Only part of this genome's gene assignments is listed here.

Reactions
- L-Glutamyl 5-phosphate => L-Glutamate 5-semialdehyde. L-Glutamate 5-semialdehyde + Orthophosphate + NADP+ <=> L-Glutamyl 5-phosphate + NADPH + H+ (R03313, EC 1.2.1.41). Catalysed by glutamate-5-semialdehyde dehydrogenase: proA (WG74_13290).

Name of this pathway: Carbapenem biosynthesis - Citromicrobium sp. JL477
KEGG pathway cij00332
Class: Metabolism > Biosynthesis of other secondary metabolites
